Peptidoglycan biosynthesis in unclassified Anaeroplasmataceae (metagenomic species pangenome msp_1389)
Subsystem of Gut microbiome atlas model msp_1389, a genome-scale metabolic model of unclassified Anaeroplasmataceae (metagenomic species pangenome msp_1389). It holds 10 reactions.
The model file names no subsystems; reactions are grouped by the subsystem or pathway that their identifiers have in BiGG, VMH, KEGG or MetaCyc, so a group may be only a fragment of its pathway.

- ATP + L-Lysine + UDP-N-acetylmuramoyl-L-alanyl-D-glutamate -> ADP + Phosphate + H+ + UDP-N-acetylmuramoyl-L-alanyl-D-glutamyl-L-lysine in the cytosol. UDP-N-acetylmuramoyl-L-alanyl-D-glutamate:L-lysine ligase (EC 6.3.2.7), no gene assigned.
- ATP + Ala-Ala + UDP-N-acetylmuramoyl-L-alanyl-D-glutamyl-L-lysine -> ADP + Phosphate + H+ + UDP-N-acetylmuramoyl-L-alanyl-D-glutamyl-L-lysyl-D-alanyl-D-alanine in the cytosol. UDP-N-acetylmuramoyl-L-alanyl-D-glutamyl-L-lysine:alanyl-D-alanine (EC 6.3.2.10), no gene assigned.
- ATP + L-Lysine + UDP-N-acetylmuramoyl-L-alanyl-D-glutamate -> ADP + Phosphate + H+ + UDP-N-acetylmuramoyl-L-alanyl-gamma-D-glutamyl-L-lysine in the cytosol. UDP-N-acetylmuramoyl-L-alanyl-D-glutamate:L-lysine ligase (EC 6.3.2.7), no gene assigned.
- ATP + NH3 + Undecaprenyl-diphospho-N-acetylmuramoyl-(N-acetylglucosamine)-L-alanyl-gamma-D-glutamyl-L-lysyl-D-alanyl-D-alanine -> ADP + Phosphate + H+ + Undecaprenyl-diphospho-N-acetylmuramoyl-(N-acetylglucosamine)-L-alanyl-D-isoglutaminyl-L-lysyl-D-alanyl-D-alanine in the cytosol. Undecaprenyl-diphospho-N-acetylmuramoyl-(N-acetylglucosamine)- (EC 6.3.1.2), no gene assigned.
- Undecaprenyl-diphospho-N-acetylmuramoyl-(N-acetylglucosamine)-L-alanyl-D-isoglutaminyl-L-lysyl-D-alanyl-D-alanine + Glycyl-tRNA(Gly) <-> tRNA(Gly) + Und-PP-MurNAc-(GlcNAc)-L-Ala-D-isoglutaminyl-L-Lys-(Gly)-D-Ala-D-Ala in the cytosol. glycyl-tRNA:undecaprenyl-diphospho-N-acetylmuramoyl-(N-acetylglucosamine)-L-alanyl-D-isoglutaminyl-L-lysyl-D-alanyl-D-alanine N6-glycyltransferase (EC 2.3.2.-), no gene assigned.
- 2 Glycyl-tRNA(Gly) + Und-PP-MurNAc-(GlcNAc)-L-Ala-D-isoglutaminyl-L-Lys-(Gly)-D-Ala-D-Ala <-> 2 tRNA(Gly) + Und-PP-MurNAc-(GlcNAc)-L-Ala-D-isoglutaminyl-L-Lys-(Gly)3-D-Ala-D-Ala in the cytosol. glycyl-tRNA:undecaprenyl-diphospho-N-acetylmuramoyl-(N-acetylglucosamine)-L-alanyl-D-isoglutaminyl-L-lysyl-(glycyl)-D-alanyl-D-alanine glycyltransferase (EC 2.3.2.-), no gene assigned.
- H2O + Bactoprenyl diphosphate -> Phosphate + H+ + Undecaprenylphosphate in the cytosol. Undecaprenyl-diphosphate phosphohydrolase (EC 3.6.1.27), no gene assigned.
- Undecaprenylphosphate + UDP-N-acetylmuramoyl-L-alanyl-D-glutamyl-6-carboxy-L-lysyl-D-alanyl- D-alanine <-> UMP + Undecaprenyl-diphospho-N-acetylmuramoyl-L-alanyl-D-glutamyl-meso-2-6-diaminopimeloyl-D-alanyl-D-alanine in the cytosol. UDPMurAc(oyl-L-Ala-D-gamma-Glu-L-Lys-D-Ala-D-Ala):undecaprenyl- (EC 2.7.8.13), no gene assigned.
- UDP-N-acetylglucosamine + Undecaprenyl-diphospho-N-acetylmuramoyl-L-alanyl-D-glutamyl-meso-2-6-diaminopimeloyl-D-alanyl-D-alanine <-> UDP + Undecaprenyl-diphospho-N-acetylmuramoyl--N-acetylglucosamine-L-ala-D-glu-meso-2-6-diaminopimeloyl-D-ala-D-ala in the cytosol. UDP-N-acetylglucosamine-N-acetylmuramyl-(pentapeptide)pyrophosphoryl-undecaprenol N-acetylglucosamine transferase (EC 2.4.1.227), no gene assigned.
- Undecaprenyl-diphospho-N-acetylmuramoyl-(N-acetylglucosamine)-L-alanyl-gamma-D-glutamyl-L-lysyl-D-alanyl-D-alanine + L-Alanyl-tRNA <-> tRNA(Ala) + Undecaprenyl-diphospho-N-acetylmuramoyl-(N-acetylglucosamine)-L-alanyl-gamma-D-glutamyl-L-lysyl-(L-alanyl)-D-alanyl-D-alanine in the cytosol. L-alanyl-tRNA:undecaprenyl-diphospho-N-acetylmuramoyl-(N-acetylglucosamine)-L-alanyl-gamma-D-glutamyl-L-lysyl-D-alanyl-D-alanine N6-alanyltransferase (EC 2.3.2.10), no gene assigned.